A KEGG organism pathway
Organism: Flammeovirga sp. MY04 (Prokaryotes > Bacteria > Bacteroidota > Flammeovirga)
Genes are placed on KEGG's reference pathway by orthology. The organism may not use every step.

Reactions:
  L-Methionine => S-Adenosyl-L-methionine. Orthophosphate + Diphosphate + S-Adenosyl-L-methionine <=> ATP + L-Methionine + H2O (R00177, EC 2.5.1.6). Catalysed by S-adenosylmethionine synthetase: MY04_0069.
  cis-beta-D-Glucosyl-2-hydroxycinnamate => cis-2-Hydroxycinnamate. cis-beta-D-Glucosyl-2-hydroxycinnamate + H2O <=> cis-2-Hydroxycinnamate + D-Glucose (R04998, EC 3.2.1.21). Catalysed by beta-glucosidase: MY04_0190, MY04_1907, MY04_2176, MY04_2293, MY04_2463, MY04_4033, MY04_4218, MY04_4544, MY04_4624, MY04_4627, MY04_4678, MY04_4680, MY04_4682, MY04_4876, MY04_5161, MY04_5397.

Name of this pathway: Biosynthesis of various plant secondary metabolites - Flammeovirga sp. MY04
KEGG pathway flm00999
Class: Metabolism > Biosynthesis of other secondary metabolites
